A KEGG organism pathway
Organism: Metabacillus sediminis (Prokaryotes > Bacteria > Bacilli > Metabacillus)
Genes are placed on KEGG's reference pathway by orthology. The organism may not use every step.
Only part of this genome's gene assignments is listed here.

Reaction sequence 1 (genes listed for only part of it):
1. 3,4-Dihydroxyphenylacetate <=> 2-Hydroxy-5-carboxymethylmuconate semialdehyde. Reaction R03303.
2. 2-Hydroxy-5-carboxymethylmuconate semialdehyde <=> 5-Carboxymethyl-2-hydroxymuconate. 2-Hydroxy-5-carboxymethylmuconate semialdehyde + NAD+ + H2O <=> 5-Carboxymethyl-2-hydroxymuconate + NADH + H+ (R04418, EC 1.2.1.60). Catalysed by 5-carboxymethyl-2-hydroxymuconic-semialdehyde dehydrogenase: hpaE (WCV65_07075).
3. 5-Carboxymethyl-2-hydroxymuconate => 5-Carboxy-2-oxohept-3-enedioate. Reaction R04379.
4. 5-Carboxy-2-oxohept-3-enedioate => 2-Hydroxyhepta-2,4-dienedioate. 5-Carboxy-2-oxohept-3-enedioate <=> 2-Hydroxyhepta-2,4-dienedioate + CO2 (R04380, EC 4.1.1.68). Catalysed by 5-oxopent-3-ene-1,2,5-tricarboxylate decarboxylase / 2-hydroxyhepta-2,4-diene-1,7-dioate isomerase: WCV65_07090.
5. 2-Hydroxyhepta-2,4-dienedioate <=> 2-Oxohept-3-enedioate. 2-Oxohept-3-enedioate <=> 2-Hydroxyhepta-2,4-dienedioate (R04134, EC 5.3.3.-). Catalysed by 5-oxopent-3-ene-1,2,5-tricarboxylate decarboxylase / 2-hydroxyhepta-2,4-diene-1,7-dioate isomerase: WCV65_07090.

Further reactions:
- L-Tyrosine <=> 3-(4-Hydroxyphenyl)pyruvate. L-Tyrosine + 2-Oxoglutarate <=> 3-(4-Hydroxyphenyl)pyruvate + L-Glutamate (R00734, EC 2.6.1.9). Catalysed by histidinol-phosphate aminotransferase: hisC (WCV65_12130).
- 4-Hydroxyphenylacetate => 3,4-Dihydroxyphenylacetate. 4-Hydroxyphenylacetate + Oxygen + NADH + H+ <=> 3,4-Dihydroxyphenylacetate + NAD+ + H2O (R02698, EC 1.14.14.9). Catalysed by 4-hydroxyphenylacetate 3-monooxygenase: hpaB (WCV65_07080), hpaB (WCV65_17130).
- 3-Hydroxyphenylacetate => 3,4-Dihydroxyphenylacetate. 3-Hydroxyphenylacetate + Oxygen + NADH + H+ <=> 3,4-Dihydroxyphenylacetate + NAD+ + H2O (R03299, EC 1.14.14.9). Catalysed by 4-hydroxyphenylacetate 3-monooxygenase: hpaB.

Name of this pathway: Tyrosine metabolism - Metabacillus sediminis
KEGG pathway msee00350
Class: Metabolism > Amino acid metabolism
